Organism: Solanum lycopersicum
Source: MapMan bin assignment (PLAZA 5.0)

Genes assigned to this bin (5):
LOC101247632, LOC101248331, LOC101259956, LOC101264073, LOC101265602

MapMan bin: Nutrient uptake > metal homeostasis > iron > regulation > signal transduction factor (PRI1)
Identifier: 25.4.2.1.2
Parent bin: Nutrient uptake > metal homeostasis > iron > regulation
